# Ascorbate and aldarate metabolism - Trichosurus vulpecula (common brushtail)
KEGG pathway tvp00053
Organism: Trichosurus vulpecula (common brushtail) (Eukaryotes > Animals > Mammals > other Metatheria)
The steps and any description are KEGG's general ones. This genome's genes are matched to them by orthology.
Class: Metabolism > Carbohydrate metabolism

[Ascorbate biosynthesis, animals, glucose-1P => ascorbate (module M00129, complete in this genome)]
(1) D-Glucose 1-phosphate => UDP-glucose. UTP + D-Glucose 1-phosphate <=> Diphosphate + UDP-glucose (R00289, EC 2.7.7.9). Catalysed by UTP--glucose-1-phosphate uridylyltransferase: UGP2 (118843253).
(2) UDP-glucose => UDP-glucuronate. UDP-glucose + H2O + 2 NAD+ <=> UDP-glucuronate + 2 NADH + 2 H+ (R00286, EC 1.1.1.22). Catalysed by UDPglucose 6-dehydrogenase: UGDH (118853436).
(3) UDP-glucuronate <=> beta-D-Glucuronoside. UDP-glucuronate + ROH <=> UDP + beta-D-Glucuronoside (R01383, EC 2.4.1.17). Catalysed by glucuronosyltransferase: 118856157, 118856505, 118856506.
(4) beta-D-Glucuronoside => D-Glucuronate. H2O + beta-D-Glucuronoside <=> D-Glucuronate + Alcohol (R01478, EC 3.2.1.31). Catalysed by beta-glucuronidase: GUSB (118856576); klotho: KL (118838716).
(5) D-Glucuronate <=> L-Gulonate. L-Gulonate + NADP+ <=> D-Glucuronate + NADPH + H+ (R01481, EC 1.1.1.2). Catalysed by alcohol dehydrogenase (NADP+): AKR1A1 (118848446).
(6) L-Gulonate <=> L-Gulono-1,4-lactone. Reaction R02933. No gene is listed for this step.
(7) L-Gulono-1,4-lactone => Ascorbate. L-Gulono-1,4-lactone + Oxygen <=> L-xylo-Hexulonolactone + Hydrogen peroxide (R03184, EC 1.1.3.8). Catalysed by L-gulonolactone oxidase: 118844879. Then: Ascorbate <=> L-xylo-Hexulonolactone (R00647). Non-enzymatic. Alternatively: L-Gulono-1,4-lactone + Oxygen <=> Ascorbate + Hydrogen peroxide (R10053, EC 1.1.3.8). Catalysed by L-gulonolactone oxidase: 118844879.

[Further reactions]
* myo-Inositol => D-Glucuronate. myo-Inositol + Oxygen <=> D-Glucuronate + H2O (R01184, EC 1.13.99.1). Catalysed by inositol oxygenase: MIOX (118852173).
* L-Galactose => L-Galactono-1,4-lactone. L-Galactose + NAD+ <=> L-Galactono-1,4-lactone + NADH + H+ (R07675, EC 1.1.1.122). Catalysed by D-threo-aldose 1-dehydrogenase: HSD17B14 (118839769).
* UDP-glucuronate => D-Glucuronate. UDP-glucuronate + H2O <=> UDP + D-Glucuronate (R08615, EC 2.4.1.17). Catalysed by glucuronosyltransferase: 118856157, 118856505, 118856506.
* D-Glucuronolactone <=> D-Glucarate. D-Glucuronolactone + NAD+ + 2 H2O <=> D-Glucarate + NADH + H+ (R02957, EC 1.2.1.3). Catalysed by aldehyde dehydrogenase (NAD+): ALDH1B1 (118828437), ALDH16A1 (118839448), ALDH2 (118848541), ALDH3A2 (118856342); aldehyde dehydrogenase family 9 member A1: ALDH9A1 (118846363); aldehyde dehydrogenase family 7 member A1: ALDH7A1 (118828411).
* 2,5-Dioxopentanoate <=> 2-Oxoglutarate. 2,5-Dioxopentanoate + NADP+ + H2O <=> 2-Oxoglutarate + NADPH + H+ (R00264, EC 1.2.1.3). Catalysed by aldehyde dehydrogenase (NAD+): ALDH1B1, ALDH16A1, ALDH2, ALDH3A2.

[Modules complete in this genome]
* Ascorbate biosynthesis, animals, glucose-1P => ascorbate (M00129)
